# F1LT58
Organism: Rattus norvegicus (translated from human by orthology)
Evidence: text mining, prediction, high-throughput screens or automatic expansion of pathway diagrams; not curated as such by hand
Identifier: F1LT58

Text-mined or predicted regulation:
1. Nfe2l2 (Nuclear factor erythroid 2-related factor 2) induces transcription of F1LT58 [ExTRI; PMID 21383067]
2. Transcription factors without a cited paper, each regulates transcription of F1LT58: A0A0G2K7Q3 [HOCOMOCO, ReMap, DoRothEA confidence C]; A0A8I5ZMQ8, A6IHU9, Ets1, Fos, Foxa1, Gata3, Runx1, Spi1 [PAZAR, DoRothEA confidence D]; Atf7 [ARACNe-GTEx, ReMap, DoRothEA confidence C]; Cux1, Foxj2, Zeb2 [ReMap, DoRothEA confidence D]